Organism: Cryobacterium arcticum. Proteins placed by automatic annotation (unreviewed entries).

Sub-pathway: IMP from 5-formamido-1-(5-phospho-D-ribosyl)imidazole-4-carboxamide
Step 1 of 1: IMP cyclohydrolase (EC 3.5.4.10); phosphoribosylaminoimidazolecarboxamide formyltransferase (EC 2.1.2.3). Genes: purH (PA27867_2875, A0A1B1BN81), purH (CTB96_18490, A0A317ZRW7)
  IMP + H2O = 5-formamido-1-(5-phospho-D-ribosyl)imidazole-4-carboxamide [RHEA:18445]
  (6R)-10-formyltetrahydrofolate + 5-amino-1-(5-phospho-beta-D-ribosyl)imidazole-4-carboxamide = 5-formamido-1-(5-phospho-D-ribosyl)imidazole-4-carboxamide + (6S)-5,6,7,8-tetrahydrofolate [RHEA:22192]

Sub-pathway: N(1)-(5-phospho-D-ribosyl)glycinamide from 5-phospho-alpha-D-ribose 1-diphosphate
Step 1 of 2: amidophosphoribosyltransferase (EC 2.4.2.14). Genes: purF (PA27867_3207, A0A1B1BNB0), purF (CTB96_19530, A0A317ZJU7)
  5-phospho-beta-D-ribosylamine + L-glutamate + diphosphate = 5-phospho-alpha-D-ribose 1-diphosphate + L-glutamine + H2O [RHEA:14905]
Step 2 of 2: phosphoribosylamine--glycine ligase (EC 6.3.4.13). Genes: purD (PA27867_3219, A0A1B1BNE3), purD (CTB96_19505, A0A317ZJL8)
  5-phospho-beta-D-ribosylamine + glycine + ATP = N(1)-(5-phospho-beta-D-ribosyl)glycinamide + ADP + phosphate + H(+) [RHEA:17453]

Sub-pathway: N(2)-formyl-N(1)-(5-phospho-D-ribosyl)glycinamide from N(1)-(5-phospho-D-ribosyl)glycinamide (10-formyl THF route)
Step 1 of 1: phosphoribosylglycinamide formyltransferase 1 (EC 2.1.2.2). Genes: purN (PA27867_2876, A0A1B1BMM7), purN (CTB96_18495, A0A317ZWE3)
  N(1)-(5-phospho-beta-D-ribosyl)glycinamide + (6R)-10-formyltetrahydrofolate = N(2)-formyl-N(1)-(5-phospho-beta-D-ribosyl)glycinamide + (6S)-5,6,7,8-tetrahydrofolate + H(+) [RHEA:15053]

Sub-pathway: 5-amino-1-(5-phospho-D-ribosyl)imidazole from N(2)-formyl-N(1)-(5-phospho-D-ribosyl)glycinamide
Step 1 of 2: phosphoribosylformylglycinamidine synthase (EC 6.3.5.3). Genes: purS (PA27867_3226, A0A1B1BNS0), purL (PA27867_3236, A0A1B1BNS7), purS (CTB96_19470, A0A317ZPM6), purL (CTB96_01520, A0A317ZWI5)
  N(2)-formyl-N(1)-(5-phospho-beta-D-ribosyl)glycinamide + L-glutamine + ATP + H2O = 2-formamido-N(1)-(5-O-phospho-beta-D-ribosyl)acetamidine + L-glutamate + ADP + phosphate + H(+) [RHEA:17129]
Step 1 of 2: phosphoribosylformylglycinamidine synthase (EC 6.3.5.3); glutaminase (EC 3.5.1.2). Genes: purQ (PA27867_3227, A0A1B1BNC9), purQ (CTB96_19465, A0A317ZPK6)
  N(2)-formyl-N(1)-(5-phospho-beta-D-ribosyl)glycinamide + L-glutamine + ATP + H2O = 2-formamido-N(1)-(5-O-phospho-beta-D-ribosyl)acetamidine + L-glutamate + ADP + phosphate + H(+) [RHEA:17129]
  L-glutamine + H2O = L-glutamate + NH4(+) [RHEA:15889]
Step 2 of 2: phosphoribosylformylglycinamidine cyclo-ligase (EC 6.3.3.1). Genes: purM (PA27867_3206, A0A1B1BNQ0), purM (CTB96_19535, A0A317ZQX7)
  2-formamido-N(1)-(5-O-phospho-beta-D-ribosyl)acetamidine + ATP = 5-amino-1-(5-phospho-beta-D-ribosyl)imidazole + ADP + phosphate + H(+) [RHEA:23032]

Sub-pathway: 5-amino-1-(5-phospho-D-ribosyl)imidazole-4-carboxylate from 5-amino-1-(5-phospho-D-ribosyl)imidazole (N5-CAIR route)
Step 1 of 2: 5-(carboxyamino)imidazole ribonucleotide synthase (EC 6.3.4.18). Genes: purK (PA27867_0617, A0A1B1BGF4), purK (CTB96_08990, A0A317ZWA9)
  5-amino-1-(5-phospho-beta-D-ribosyl)imidazole + hydrogencarbonate + ATP = 5-carboxyamino-1-(5-phospho-D-ribosyl)imidazole + ADP + phosphate + 2 H(+) [RHEA:19317]
Step 2 of 2: 5-(carboxyamino)imidazole ribonucleotide mutase (EC 5.4.99.18). Genes: purE (PA27867_0618, A0A1B1BGB6), purE (CTB96_08995, A0A317ZSJ6)
  5-carboxyamino-1-(5-phospho-D-ribosyl)imidazole + H(+) = 5-amino-1-(5-phospho-D-ribosyl)imidazole-4-carboxylate [RHEA:13193]

Sub-pathway: 5-amino-1-(5-phospho-D-ribosyl)imidazole-4-carboxamide from 5-amino-1-(5-phospho-D-ribosyl)imidazole-4-carboxylate
Step 1 of 2: phosphoribosylaminoimidazolesuccinocarboxamide synthase (EC 6.3.2.6). Genes: purC (PA27867_3220, A0A1B1BNF0), purC (CTB96_19500, A0A317ZJB0)
  5-amino-1-(5-phospho-D-ribosyl)imidazole-4-carboxylate + L-aspartate + ATP = (2S)-2-[5-amino-1-(5-phospho-beta-D-ribosyl)imidazole-4-carboxamido]succinate + ADP + phosphate + 2 H(+) [RHEA:22628]

Sub-pathway: formate from 10-formyl-5,6,7,8-tetrahydrofolate
Step 1 of 1: formyltetrahydrofolate deformylase (EC 3.5.1.10). Genes: purU (PA27867_2861, A0A1B1BMF4), purU (CTB96_18415, A0A317ZV66)
  (6R)-10-formyltetrahydrofolate + H2O = (6S)-5,6,7,8-tetrahydrofolate + formate + H(+) [RHEA:19833]

Pathway: IMP biosynthesis via de novo pathway (purine metabolism) in Cryobacterium arcticum.
